Cellular respiration > oxidative phosphorylation > NADH dehydrogenase complex > assembly > assembly factor (CIAF1)
Solanum lycopersicum, MapMan bin assignment (PLAZA 5.0)

Identifier: 2.4.1.5.1
Parent bin: Cellular respiration > oxidative phosphorylation > NADH dehydrogenase complex > assembly

Genes assigned to this bin (2):
- LOC101268635 (complex1_LYR-like protein)
- LOC101247214 (uncharacterized LOC101247214)
